One subsystem of EMBL GEMs Nostoc punctiforme PCC 73102 ATCC 29133 PCC 73102, a genome-scale metabolic model of Nostoc punctiforme PCC 73102 ATCC 29133 PCC 73102: 11 reactions and 6 genes.
The model file names no subsystems; reactions are grouped by the subsystem or pathway that their identifiers have in BiGG, VMH, KEGG or MetaCyc, so a group may be only a fragment of its pathway.

1. Murein D,D-carboxypeptidase (murein5p3p) (periplasm), EC 3.4.16.4
   H2O + Two linked disacharide pentapeptide and tripeptide murein units (uncrosslinked, middle of chain) → D-Alanine + Two linked disacharide tetrapeptide and tripeptide murein units (uncrosslinked, middle of chain)  (periplasm)
   Genes: WP_012408416.1 or WP_012409105.1

2. Murein polymerizing transglycosylase
   2 Undecaprenyl-diphospho-N-acetylmuramoyl-(N-acetylglucosamine)-L-ala-D-glu-meso-2,6-diaminopimeloyl-D-ala-D-ala [cytosol] → 2 H+ [cytosol] + 2 Undecaprenyl diphosphate [cytosol] + Two linked disacharide pentapeptide murein units (uncrosslinked, middle of chain) [periplasm]
   Genes: WP_012409536.1 or WP_012409700.1 or (WP_012408097.1 and WP_012409700.1)

3. Murein crosslinking transpeptidase 1A:(A2pm->D-ala) (periplasm)
   Two linked disacharide pentapeptide murein units (uncrosslinked, middle of chain) → D-Alanine + Two disacharide linked murein units, pentapeptide crosslinked tetrapeptide (A2pm->D-ala) (middle of chain)  (periplasm)
   Genes: WP_012410781.1

4. Murein D,D-carboxypeptidase (murein5px4p) (periplasm), EC 3.4.16.4
   H2O + Two disacharide linked murein units, pentapeptide crosslinked tetrapeptide (A2pm->D-ala) (middle of chain) → D-Alanine + Two disacharide linked murein units, tetrapeptide corsslinked tetrapeptide (A2pm->D-ala) (middle of chain)  (periplasm)
   Genes: WP_012408416.1 or WP_012409105.1

5. Murein crosslinking transpeptidase 1B:(A2pm->A2pm) (periplasm)
   Two linked disacharide pentapeptide murein units (uncrosslinked, middle of chain) → D-Alanyl-D-alanine + Two disacharide linked murein units, pentapeptide corsslinked tripeptide (A2pm->A2pm) (middle of chain)  (periplasm)
   Genes: WP_012410781.1

6. Murein L,D-carboxypeptidase (murein5px3p) (periplasm), EC 3.4.17.13
   H2O + Two disacharide linked murein units, pentapeptide corsslinked tripeptide (A2pm->A2pm) (middle of chain) → D-Alanyl-D-alanine + Two disacharide linked murein units, tripeptide crosslinked tripeptide (A2pm->A2pm) (middle of chain)  (periplasm)

7. Murein D,D-carboxypeptidase (murein5p5p) (periplasm), EC 3.4.16.4
   H2O + Two linked disacharide pentapeptide murein units (uncrosslinked, middle of chain) → D-Alanine + Two linked disacharide pentapeptide and tetrapeptide murein units (uncrosslinked, middle of chain)  (periplasm)
   Genes: WP_012408416.1 or WP_012409105.1

8. Murein D,D-carboxypeptidase (murein5p4p) (periplasm), EC 3.4.16.4
   H2O + Two linked disacharide pentapeptide and tetrapeptide murein units (uncrosslinked, middle of chain) → D-Alanine + Two linked disacharide tetrapeptide murein units (uncrosslinked, middle of chain)  (periplasm)
   Genes: WP_012408416.1 or WP_012409105.1

9. Murein polymerizing transglycosylase 2 (three linked units)
   Undecaprenyl-diphospho-N-acetylmuramoyl-(N-acetylglucosamine)-L-ala-D-glu-meso-2,6-diaminopimeloyl-D-ala-D-ala [cytosol] + Two linked disacharide pentapeptide murein units (uncrosslinked, middle of chain) [periplasm] → H+ [cytosol] + Undecaprenyl diphosphate [cytosol] + Three linked disacharide pentapeptide murein units (uncrosslinked, middle of chain) [periplasm]
   Genes: WP_012409700.1 or (WP_012408097.1 and WP_012409700.1)

10. Murein crosslinking transpeptidase 1A:(A2pm->D-ala) (periplasm)
   Three linked disacharide pentapeptide murein units (uncrosslinked, middle of chain) → 2 D-Alanine + Three disacharide linked murein units (pentapeptide crosslinked tetrapeptide (A2pm->D-ala) tetrapeptide corsslinked tetrapeptide (A2pm->D-ala)) (middle of chain)  (periplasm)
   Genes: WP_012410781.1

11. Murein D,D-carboxypeptidase (murein5px4px4p) (periplasm), EC 3.4.16.4
   H2O + Three disacharide linked murein units (pentapeptide crosslinked tetrapeptide (A2pm->D-ala) tetrapeptide corsslinked tetrapeptide (A2pm->D-ala)) (middle of chain) → D-Alanine + Three disacharide linked murein units (tetrapeptide crosslinked tetrapeptide (A2pm->D-ala) & tetrapeptide corsslinked tetrapeptide (A2pm->D-ala)) (middle of chain)  (periplasm)
   Genes: WP_012408416.1 or WP_012409105.1

Subsystem: Murein Biosynthesis